# Vancomycin resistance - Roseburia intestinalis XB6B4
KEGG pathway rix01502
Organism: Roseburia intestinalis XB6B4 (Prokaryotes > Bacteria > Clostridia > Roseburia)
The steps and any description are KEGG's general ones. This genome's genes are matched to them by orthology.
Class: Human Diseases > Drug resistance: antimicrobial

Interactions and regulation (reference wiring, genes placed by orthology)
* Key: -> activation, -| inhibition, => induced expression, =| repressed expression, --- binding, -+- dissociation, ..> indirect effect, -/- lost interaction, ... state change.
* Vancomycin is linked to RO1_22280 [vanSB] (relation type not given)
* RO1_22280 [vanSB] -> RO1_28780 [vanRC] (phosphorylation)
* RO1_28780 [vanRC] => RO1_43140 [vanY]

Genes
* RO1_22280: His Kinase A (phosphoacceptor) domain./Histidine kinase-, DNA gyrase B-, and HSP90-like ATPase./HAMP domain. [K18345; EC 2.7.13.3]
* RO1_28780: Response regulators consisting of a CheY-like receiver domain and a winged-helix DNA-binding domain [K18349]
* RO1_38160: D-alanine--D-alanine ligase [K01921; EC 6.3.2.4]
* RO1_14990: alanine racemase [K01775; EC 5.1.1.1]
* RO1_38170: UDP-N-acetylmuramoyl-tripeptide--D-alanyl-D-alanine ligase [K01929; EC 6.3.2.10]
* RO1_11510: Phospho-N-acetylmuramoyl-pentapeptide-transferase [K01000; EC 2.7.8.13]
* RO1_32160: UDP-N-acetylglucosamine--N-acetylmuramyl-(pentapeptide) pyrophosphoryl-undecaprenol N-acetylglucosamine transferase [K02563; EC 2.4.1.227]
* RO1_43140: D-alanyl-D-alanine carboxypeptidase [K07260; EC 3.4.17.14]
